mmsyn_V5_bmb_sw_exnh3_05 (SystemsBioinformatics/ecmtool): Exchange and demand reactions
Organism: synthetic bacterium JCVI-Syn3A
73 reactions.

Boundary reactions, cytosol, leaves the system: Biomass: total.

Boundary reactions, extracellular space, leaves the system: L-Lactate; Pyruvate; Acetate; CO2; H+; H2O; Acetaldehyde; Formate.

Boundary reactions, extracellular space, enters the system: Tetra-L-isoleucine; Tetra-L-alanine; Tetra-L-asparagine; Tetra-L-leucine; Tetra-L-glutamine; Tetra-L-histidine; Tetra-L-lysine; Tetra-L-proline; Tetra-L-phenylalanine; Tetra-L-threonine; Tetra-L-tryptophan; Tetra-L-tyrosine; Tetra-L-valine; Tetra-L-serine; Tetra-L-methionine; Glycine; L-Alanine; L-Arginine; L-Asparagine; L-Aspartate; L-Cysteine; L-Glutamate; L-Glutamine; L-Histidine; L-Isoleucine; L-Leucine; L-Lysine; L-Methionine; L-Phenylalanine; L-Proline; L-Serine; L-Threonine; L-Tryptophan; L-Tyrosine; L-Valine; Deoxycytidine; fatty acid; 5-formyltetrahydrofolate; D-Glucose; Glycerol; Guanine; Nicotinate; Phosphate; O2; riboflavin; Uracil; Deoxyuridine; Thymidine; Adenosine; Deoxyadenosine; Guanosine; Deoxyguanosine; CoA; pyridoxal phosphate; thiamin diphosphate; cholesterol; triacylglycerol; Sodium; Potassium; Magnesium; Calcium; Chloride; spermine.

Boundary reactions, extracellular space, both ways: NH3.